One subsystem of EMBL GEMs Arabia massiliensis Marseille P3078, a genome-scale metabolic model of Arabia massiliensis Marseille P3078: 5 reactions and 5 genes.
The model file names no subsystems; reactions are grouped by the subsystem or pathway that their identifiers have in BiGG, VMH, KEGG or MetaCyc, so a group may be only a fragment of its pathway.

1. Lacaldehyde reductase (R-propane-1,2-diol forming), EC 1.1.1.77
   H+ + D-Lactaldehyde + Nicotinamide adenine dinucleotide - reduced ⇌ (R)-Propane-1,2-diol + Nicotinamide adenine dinucleotide  (cytosol)
   Genes: WP_080801961.1

2. Methylglyoxal synthase, EC 4.2.3.3
   Dihydroxyacetone phosphate → Methylglyoxal + Phosphate  (cytosol)
   Genes: WP_080797201.1 (can also be spontaneous)

3. Aldose reductase (methylglyoxal), EC 1.1.1.-
   H+ + Methylglyoxal + Nicotinamide adenine dinucleotide phosphate - reduced → Acetol + Nicotinamide adenine dinucleotide phosphate  (cytosol)
   Genes: WP_080801488.1

4. Lactoylglutathione lyase, EC 4.4.1.5
   Reduced glutathione + Methylglyoxal → (R)-S-Lactoylglutathione  (cytosol)
   Genes: WP_080803327.1

5. Hydroxyacylglutathione hydrolase, EC 3.1.2.6
   H2O + (R)-S-Lactoylglutathione → Reduced glutathione + H+ + D-Lactate  (cytosol)
   Genes: WP_080799865.1

Genes: WP_080801488.1, WP_080799865.1, WP_080801961.1, WP_080803327.1, WP_080797201.1

Subsystem: Methylglyoxal Metabolism